Oxidative phosphorylation in Pontibacillus halophilus JSM 076056 = DSM 19796

Class: Energy metabolism. Proteins placed by automatic annotation (unreviewed entries).

Member: cytochrome-c oxidase (EC 7.1.1.9). Genes: N781_12905 (A0A0A5GMS1)
  4 Fe(II)-[cytochrome c] + O2 + 8 H(+)(in) = 4 Fe(III)-[cytochrome c] + 2 H2O + 4 H(+)(out) [RHEA:11436]
Member. Genes: N781_04115 (A0A0A5I748)
  2 a quinol + O2 = 2 a quinone + 2 H2O [RHEA:55376]
